One subsystem of EMBL GEMs Methylobacter luteus IMV B 3098, a genome-scale metabolic model of Methylobacter luteus IMV B 3098: 50 reactions and 31 genes.
The model file names no subsystems; reactions are grouped by the subsystem or pathway that their identifiers have in BiGG, VMH, KEGG or MetaCyc, so a group may be only a fragment of its pathway.

1. 3-deoxy -D-manno-octulosonic -acid 8-phosphate synthase, EC 2.5.1.55
   D-Arabinose 5-phosphate + H2O + Phosphoenolpyruvate -> 3-Deoxy-D-manno-octulosonate 8-phosphate + Phosphate  (cytosol)
   Genes: WP_027156952.1

2. 3-deoxy-manno-octulosonate-8-phosphatase, EC 3.1.3.45
   H2O + 3-Deoxy-D-manno-octulosonate 8-phosphate -> 3-Deoxy-D-manno-2-octulosonate + Phosphate  (cytosol)
   Genes: WP_027160150.1

3. 3-deoxy-manno-octulosonate cytidylyltransferase, EC 2.7.7.38
   CTP + 3-Deoxy-D-manno-2-octulosonate -> CMP-3-deoxy-D-manno-octulosonate + Diphosphate  (cytosol)
   Genes: WP_027157687.1

4. 3-deoxy-D-manno-octulosonic acid transferase, EC 2.4.99.12
   CMP-3-deoxy-D-manno-octulosonate + 2,3,2'3'-Tetrakis(beta-hydroxymyristoyl)-D-glucosaminyl-1,6-beta-D-glucosamine 1,4'-bisphosphate -> CMP + H+ + KDO-lipid IV(A)  (cytosol)
   Genes: WP_027159327.1

5. 3-deoxy-D-manno-octulosonic acid transferase, EC 2.4.99.13
   CMP-3-deoxy-D-manno-octulosonate + KDO-lipid IV(A) -> CMP + H+ + KDO(2)-lipid IV(A)  (cytosol)
   Genes: WP_027159327.1

6. Endotoxin Synthesis (lauroyl transferase), EC 2.3.1.241
   Dodecanoyl-ACP (n-C12:0ACP) + KDO(2)-lipid IV(A) -> Acyl carrier protein + KDO(2)-lipid IV(A) with laurate  (cytosol)

7. UDP-N-acetylglucosamine acyltransferase, EC 2.3.1.129
   (R)-3-Hydroxytetradecanoyl-[acyl-carrier protein] + UDP-N-acetyl-D-glucosamine <-> Acyl carrier protein + UDP-3-O-(3-hydroxytetradecanoyl)-N-acetylglucosamine  (cytosol)
   Genes: WP_027158329.1 or WP_027159295.1 or (WP_020161042.1 and WP_027158329.1)

8. UDP-2-N-acetylglucose-2,3-diamine acyltransferase
   (R)-3-Hydroxytetradecanoyl-[acyl-carrier protein] + UDP-2-N-acetylglucose-2,3-diamine <-> Acyl carrier protein + H+ + UDP-3-N-(3-hydroxytetradecanoyl)-2-N-acetylglucosediamine  (cytosol)
   Genes: WP_027158329.1 or WP_027159295.1

9. UDP-3-N-2-N-acetylglucosediamine deacetylase
   H2O + UDP-3-N-(3-hydroxytetradecanoyl)-2-N-acetylglucosediamine -> Acetate + UDP-3-N-(3-hydroxytetradecanoyl)-glucose-2,3-diamine  (cytosol)

10. UDP-3-N-(3-hydroxymyristoyl)glucosediamine 2-N-acyltransferase
   (R)-3-Hydroxytetradecanoyl-[acyl-carrier protein] + UDP-3-N-(3-hydroxytetradecanoyl)-glucose-2,3-diamine -> Acyl carrier protein + H+ + UDP-2,3-bis(3-hydroxytetradecanoyl)glucosediamine  (cytosol)
   Genes: WP_027160284.1

11. Lipid A disaccaride synthase (glucosediaminyl)
   2,3-Bis(3-hydroxytetradecanoyl)-beta-D-glucosediamine 1-phosphate + UDP-2,3-bis(3-hydroxytetradecanoyl)glucosediamine -> H+ + UDP + Lipid A Disaccharide (glucosediaminyl)  (cytosol)
   Genes: WP_027157303.1

12. Tetraacyldisaccharide 4'kinase (glucosediaminyl)
   ATP + Lipid A Disaccharide (glucosediaminyl) -> ADP + H+ + 2,3,2'3'-Tetrakis(beta-hydroxymyristoyl)-D-glucosaminyl-1,6-beta-D-glucosediaminyl 1,4'-bisphosphate  (cytosol)

13. 3-deoxy-D-manno-octulosonic acid transferase (glucosediaminyl)
   CMP-3-deoxy-D-manno-octulosonate + 2,3,2'3'-Tetrakis(beta-hydroxymyristoyl)-D-glucosaminyl-1,6-beta-D-glucosediaminyl 1,4'-bisphosphate -> CMP + H+ + KDO-lipid IV(A) (glucosediaminyl)  (cytosol)

14. 3-deoxy-D-manno-octulosonic acid transferase (glucosediaminyl)
   CMP-3-deoxy-D-manno-octulosonate + KDO-lipid IV(A) (glucosediaminyl) -> CMP + H+ + KDO(2)-lipid IV(A) (glucosediaminyl)  (cytosol)

15. Endotoxin Synthesis (lauroyl transferase) (glucosediaminyl)
   Dodecanoyl-ACP (n-C12:0ACP) + KDO(2)-lipid IV(A) (glucosediaminyl) -> Acyl carrier protein + KDO(2)-lipid IV(A) with laurate (glucosediaminyl)  (cytosol)

16. Endotoxin Synthesis (myristoyl transferase) (glucosediaminyl)
   Myristoyl-ACP (n-C14:0ACP) + KDO(2)-lipid IV(A) with laurate (glucosediaminyl) -> Acyl carrier protein + KDO(2)-lipid (A) (glucosediaminyl)  (cytosol)

17. Heptosyltransferase I (LPS core synthesis) (glucosediaminyl)
   ADP-L-glycero-D-manno-heptose + KDO(2)-lipid (A) (glucosediaminyl) -> ADP + H+ + Heptosyl-kdo2-lipidA (glucosediaminyl)  (cytosol)

18. Heptosyltransferase II (LPS core synthesis) (glucosediaminyl)
   ADP-L-glycero-D-manno-heptose + Heptosyl-kdo2-lipidA (glucosediaminyl) -> ADP + H+ + Heptosyl-heptosyl-kdo2-lipidA (glucosediaminyl)  (cytosol)

19. Glucosyltransferase (LPS core synthesis) (glucosediamine) (glucosyl-(1->4Hep1)-heptosyl-(1->3)-heptosyl-(1->5)-kdo2-lipidA)
   UDPglucose + Heptosyl-heptosyl-kdo2-lipidA (glucosediaminyl) -> H+ + UDP + Glucosyl-heptosyl-heptosyl-kdo2-lipidA (glucosediamine)  (cytosol)
   Genes: WP_027159572.1

20. Heptosyltransferase (LPS core synthesis) (glucosediamine) (heptosyl-(1->3Hep2)-glucosyl-(1->4Hep1)-heptosyl-(1->3)-heptosyl-(1->5)-kdo2-lipidA)
   ADP-L-glycero-D-manno-heptose + Glucosyl-heptosyl-heptosyl-kdo2-lipidA (glucosediamine) -> ADP + H+ + Heptosyl-glucosyl-heptosyl-heptosyl-kdo2-lipidA (glucosediamine)  (cytosol)
   Genes: WP_081679250.1

21. Geobacter metallireucens modelified lipid A transport via ABC system (periplasm)
   ATP [cytosol] + H2O [cytosol] + Heptosyl-glucosyl-heptosyl-heptosyl-kdo2-lipidA (glucosediamine) [cytosol] -> ADP [cytosol] + H+ [cytosol] + Phosphate [cytosol] + Heptosyl-glucosyl-heptosyl-heptosyl-kdo2-lipidA (glucosediamine) [periplasm]
   Genes: WP_081679091.1

22. 4-amino-4-deoxy-L-arabinotransferase (LPS lipid A modification, periplasmic face of membrane))
   Undecaprenyl phosphate-4-amino-4-deoxy-L-arabinose + Heptosyl-glucosyl-heptosyl-heptosyl-kdo2-lipidA (glucosediamine) -> Undecaprenyl phosphate + 4-Amino-4-deoxy-L-arabinose modified core oligosaccharide lipid A (G. metallireducens, variant 2)  (periplasm)
   Genes: WP_027160130.1

23. G. metallireducens core lipid A transport via ABC system (periplasm to extracellular)
   ATP [cytosol] + H2O [cytosol] + 4-Amino-4-deoxy-L-arabinose modified core oligosaccharide lipid A (G. metallireducens, variant 2) [periplasm] -> ADP [cytosol] + H+ [cytosol] + Phosphate [cytosol] + 4-Amino-4-deoxy-L-arabinose modified core oligosaccharide lipid A (G. metallireducens, variant 2) [extracellular space]

24. Undecaprenyl phosphate transport (cytoplasm to periplasm)
   Undecaprenyl phosphate [periplasm] -> Undecaprenyl phosphate [cytosol]

25. UDP-N-2,N-3-di-(3-hydroxyacyl)glucosediamine pyrophosphatase
   H2O + UDP-2,3-bis(3-hydroxytetradecanoyl)glucosediamine -> 2 H+ + UMP + 2,3-Bis(3-hydroxytetradecanoyl)-beta-D-glucosediamine 1-phosphate  (cytosol)
   Genes: WP_036243833.1

26. UDP-3-O-acetylglucosamine deacetylase, EC 3.5.1.108
   H2O + UDP-3-O-(3-hydroxytetradecanoyl)-N-acetylglucosamine -> Acetate + UDP-3-O-(3-hydroxytetradecanoyl)-D-glucosamine  (cytosol)
   Genes: WP_027159090.1

27. UDP-3-O-(3-hydroxymyristoyl)glucosamine acyltransferase, EC 2.3.1.191
   (R)-3-Hydroxytetradecanoyl-[acyl-carrier protein] + UDP-3-O-(3-hydroxytetradecanoyl)-D-glucosamine -> Acyl carrier protein + H+ + UDP-2,3-bis(3-hydroxytetradecanoyl)glucosamine  (cytosol)
   Genes: WP_027160284.1

28. Lipid A disaccaride synthase, EC 2.4.1.182
   2,3-Bis(3-hydroxytetradecanoyl)-beta-D-glucosaminyl 1-phosphate + UDP-2,3-bis(3-hydroxytetradecanoyl)glucosamine -> H+ + Lipid A Disaccharide + UDP  (cytosol)
   Genes: WP_027157303.1

29. Tetraacyldisaccharide 4'kinase, EC 2.7.1.130
   ATP + Lipid A Disaccharide -> ADP + H+ + 2,3,2'3'-Tetrakis(beta-hydroxymyristoyl)-D-glucosaminyl-1,6-beta-D-glucosamine 1,4'-bisphosphate  (cytosol)
   Genes: WP_027157689.1

30. UDP-sugar hydrolase, EC 3.6.1.54
   H2O + UDP-2,3-bis(3-hydroxytetradecanoyl)glucosamine -> 2 H+ + 2,3-Bis(3-hydroxytetradecanoyl)-beta-D-glucosaminyl 1-phosphate + UMP  (cytosol)
   Genes: WP_027156974.1 or WP_036243833.1

31. Endotoxin Synthesis (myristoyl transferase), EC 2.3.1.243
   KDO(2)-lipid IV(A) with laurate + Myristoyl-ACP (n-C14:0ACP) -> Acyl carrier protein + KDO(2)-lipid (A)  (cytosol)

32. Heptosyltransferase I (LPS core synthesis), EC 2.4
   ADP-L-glycero-D-manno-heptose + KDO(2)-lipid (A) -> ADP + H+ + Heptosyl-kdo2-lipidA  (cytosol)

33. Heptosyltransferase II (LPS core synthesis), EC 2
   ADP-L-glycero-D-manno-heptose + Heptosyl-kdo2-lipidA -> ADP + H+ + Heptosyl-heptosyl-kdo2-lipidA  (cytosol)
   Genes: WP_081679117.1

34. Glucosyltransferase (LPS core synthesis) (glucosyl-(1->4Hep1)-heptosyl-(1->3)-heptosyl-(1->5)-kdo2-lipidA)
   Heptosyl-heptosyl-kdo2-lipidA + UDPglucose -> H+ + UDP + Glucosyl-heptosyl-heptosyl-kdo2-lipidA  (cytosol)
   Genes: WP_027159572.1

35. Heptosyltransferase (LPS core synthesis) (heptosyl-(1->3Hep2)-glucosyl-(1->4Hep1)-heptosyl-(1->3)-heptosyl-(1->5)-kdo2-lipidA)
   ADP-L-glycero-D-manno-heptose + Glucosyl-heptosyl-heptosyl-kdo2-lipidA -> ADP + H+ + Heptosyl-glucosyl-heptosyl-heptosyl-kdo2-lipidA  (cytosol)
   Genes: WP_081679250.1

36. Geobacter metallireucens modelified lipid A transport via ABC system (periplasm)
   ATP [cytosol] + H2O [cytosol] + Heptosyl-glucosyl-heptosyl-heptosyl-kdo2-lipidA [cytosol] -> ADP [cytosol] + H+ [cytosol] + Phosphate [cytosol] + Heptosyl-glucosyl-heptosyl-heptosyl-kdo2-lipidA [periplasm]
   Genes: WP_081679091.1

37. 4-amino-4-deoxy-L-arabinotransferase (LPS lipid A modification, periplasmic face of membrane))
   Undecaprenyl phosphate-4-amino-4-deoxy-L-arabinose + Heptosyl-glucosyl-heptosyl-heptosyl-kdo2-lipidA -> Undecaprenyl phosphate + 4-Amino-4-deoxy-L-arabinose modified core oligosaccharide lipid A (G. metallireducens, variant 1)  (periplasm)
   Genes: WP_027160130.1

38. G. metallireducens core lipid A transport via ABC system (periplasm to extracellular)
   ATP [cytosol] + H2O [cytosol] + 4-Amino-4-deoxy-L-arabinose modified core oligosaccharide lipid A (G. metallireducens, variant 1) [periplasm] -> ADP [cytosol] + H+ [cytosol] + Phosphate [cytosol] + 4-Amino-4-deoxy-L-arabinose modified core oligosaccharide lipid A (G. metallireducens, variant 1) [extracellular space]

39. Lipid A transport via ABC system (periplasm)
   ATP [cytosol] + H2O [cytosol] + KDO(2)-lipid (A) [cytosol] -> ADP [cytosol] + H+ [cytosol] + Phosphate [cytosol] + KDO(2)-lipid (A) [periplasm]
   Genes: WP_027157425.1 or WP_051300330.1 or WP_081679091.1

40. Lipid A transport via vector (periplasm to extracellular)
   KDO(2)-lipid (A) [periplasm] -> KDO(2)-lipid (A) [extracellular space]

41. Sedoheptulose 7-phosphate isomerase, EC 5.3.1.28
   Sedoheptulose 7-phosphate -> D-Glycero-D-manno-heptose 7-phosphate  (cytosol)
   Genes: WP_027157465.1 or WP_027158835.1

42. D-glycero-D-manno-heptose 7-phosphate kinase
   ATP + D-Glycero-D-manno-heptose 7-phosphate -> ADP + D-Glycero-D-manno-heptose 1,7-bisphosphate + H+  (cytosol)
   Genes: WP_027157370.1 or WP_027159577.1

43. D-glycero-D-manno-heptose 1,7-bisphosphate phosphatase
   D-Glycero-D-manno-heptose 1,7-bisphosphate + H2O -> D-Glycero-D-manno-heptose 1-phosphate + Phosphate  (cytosol)
   Genes: WP_027157464.1

44. D-glycero-D-manno-hepose 1-phosphate adenyltransferase, EC 2.7.7.70
   ATP + D-Glycero-D-manno-heptose 1-phosphate + H+ -> ADP-D-glycero-D-manno-heptose + Diphosphate  (cytosol)
   Genes: WP_027157370.1 or WP_027159577.1

45. ADP-D-glycero-D-manno-heptose epimerase, EC 5.1.3.20
   ADP-D-glycero-D-manno-heptose -> ADP-L-glycero-D-manno-heptose  (cytosol)
   Genes: WP_027159578.1 or WP_027160354.1

46. UDP-N-acetylglucosamine 3-dehydrogenase, NAD-dependent
   NAD+ + UDP-N-acetyl-D-glucosamine <-> H+ + NADH + UDP-2-acetamido-2-deoxy-alpha-D-ribo-hexopyranos-3-ulose  (cytosol)
   Genes: WP_027157301.1

47. UDP-2-acetamido-2-deoxy-alpha-D-ribo-hexopyranos-3-ulose 3-aminotransferase
   L-Glutamate + UDP-2-acetamido-2-deoxy-alpha-D-ribo-hexopyranos-3-ulose <-> 2-Oxoglutarate + UDP-2-N-acetylglucose-2,3-diamine  (cytosol)
   Genes: WP_027157302.1

48. UDP-4''-ketopentose:UDP-4-amino-4-deoxy-L-arabinose aminotransferase, EC 2.6.1.87
   L-Glutamate + UDP-4-keto-pyranose <-> 2-Oxoglutarate + Uridine 5''-diphospho-{beta}-4-deoxy-4-amino-L-arabinose  (cytosol)
   Genes: WP_027157459.1 or WP_081679014.1

49. UDP-glucuronate C-4'' decarboxylase, EC 1.1.1.305
   NAD+ + UDP-D-glucuronate -> CO2 + NADH + UDP-4-keto-pyranose  (cytosol)

50. Transport (cytoplasm to periplasm)
   Undecaprenyl phosphate-4-amino-4-deoxy-L-arabinose [cytosol] -> Undecaprenyl phosphate-4-amino-4-deoxy-L-arabinose [periplasm]

Genes: WP_027159578.1, WP_027160354.1, WP_027159572.1, WP_081679091.1, WP_027157370.1, WP_027159577.1, WP_027157464.1, WP_081679117.1, WP_081679250.1, WP_027157687.1, WP_027160150.1, WP_027156952.1, WP_027160130.1, WP_027157425.1, WP_051300330.1, WP_027157303.1, WP_027159327.1, WP_027157465.1, WP_027158835.1, WP_027157689.1, WP_027160284.1, WP_027157301.1, WP_027157302.1, WP_027158329.1, WP_027159295.1, WP_020161042.1, WP_027157459.1, WP_081679014.1, WP_027159090.1, WP_027156974.1, WP_036243833.1

Subsystem: Lipopolysaccharide Biosynthesis / Recycling